L-tryptophan degradation via pyruvate pathway in Aliikangiella coralliicola

Class: Amino-acid degradation. Proteins placed by automatic annotation (unreviewed entries).

Sub-pathway: indole and pyruvate from L-tryptophan
Step 1 of 1: tryptophanase (EC 4.1.99.1). Genes: tnaA (FLL46_05615, A0A545UHR0)
  L-tryptophan + H2O = indole + pyruvate + NH4(+) [RHEA:19553]
